Non-phosphorylated Entner-Doudoroff pathway in Faecalibacillus intestinalis 14EGH31

Genome GCF_015097455.1 (Erysipelotrichia); 5 of 11 orthologous groups present.

- Gdh, Glucose 1-dehydrogenase (COG1063; EC 1.1.1.47): Fi14EGH31_RS13075 (WP_107030070.1, 344 aa)
  (1) D-glucose + NADP(+) = D-glucono-1,5-lactone + NADPH + H(+). (2) D-glucose + NAD(+) = D-glucono-1,5-lactone + NADH + H(+)
- CutA, Glyceraldehyde dehydrogenase large chain (COG1529; EC 1.2.99.8): Fi14EGH31_RS07575 (WP_200765335.1, 760 aa)
  D-glyceraldehyde + A + H2O = (R)-glycerate + AH2 + H(+)
- CutB, Glyceraldehyde dehydrogenase medium chain (COG1319; EC 1.2.99.8): Fi14EGH31_RS07565 (WP_200765334.1, 265 aa)
  D-glyceraldehyde + A + H2O = (R)-glycerate + AH2 + H(+)
- CutC, Glyceraldehyde dehydrogenase small chain (COG2080; EC 1.2.99.8): Fi14EGH31_RS07570 (WP_107029404.1, 155 aa)
  D-glyceraldehyde + A + H2O = (R)-glycerate + AH2 + H(+)
- GarK, Glycerate 2-kinase (COG1929; EC 2.7.1.165): Fi14EGH31_RS10140 (WP_200764773.1, 376 aa)
  (R)-glycerate + ATP = (2R)-2-phosphoglycerate + ADP + H(+)
Not found in this genome: Gld (COG2303), Gnl (COG3386), GntK (COG3265), GntF (COG1070), Gad (COG4948), GckA (COG2379)
